Organism: Natronosporangium hydrolyticum. Proteins placed by automatic annotation (unreviewed entries).

Member: purine-nucleoside phosphorylase (EC 2.4.2.1). Genes: JQS43_20230 (A0A895YC87)
  a purine D-ribonucleoside + phosphate = a purine nucleobase + alpha-D-ribose 1-phosphate [RHEA:19805]

Pathway: purine nucleoside salvage (purine metabolism) in Natronosporangium hydrolyticum.
